Organism: Marchantia polymorpha
Source: MapMan bin assignment (MapMan store resource 538)

Genes assigned to this bin (1):
- mapoly0003s0303

MapMan bin: Cell division > cell cycle organisation > metaphase to anaphase transition > Anaphase-Promoting Complex/Cyclosome (APC/C)-dependent ubiquitination > activator protein (CCS52)
Identifier: 13.2.4.1.3
Parent bin: Cell division > cell cycle organisation > metaphase to anaphase transition > Anaphase-Promoting Complex/Cyclosome (APC/C)-dependent ubiquitination
